# Fructose and mannose metabolism - Legionella adelaidensis
KEGG pathway ladl00051
Organism: Legionella adelaidensis (Prokaryotes > Bacteria > other Gammaproteobacteria > Legionella)
The steps and any description are KEGG's general ones. This genome's genes are matched to them by orthology.
Class: Metabolism > Carbohydrate metabolism

## GDP-Man biosynthesis, Fru-6P => GDP-Man (module M01000, complete in this genome)
1. D-Fructose 6-phosphate <=> D-Mannose 6-phosphate. D-Mannose 6-phosphate <=> D-Fructose 6-phosphate (R00772, EC 5.3.1.8). Catalysed by mannose-1-phosphate guanylyltransferase / mannose-6-phosphate isomerase: algA (NCTC12735_00218).
2. D-Mannose 6-phosphate <=> D-Mannose 1-phosphate (R01818, EC 5.4.2.8). Catalysed by phosphomannomutase / phosphoglucomutase: algC (NCTC12735_00516).
3. D-Mannose 1-phosphate => GDP-mannose. GTP + D-Mannose 1-phosphate <=> Diphosphate + GDP-mannose (R00885, EC 2.7.7.13). Catalysed by mannose-1-phosphate guanylyltransferase / mannose-6-phosphate isomerase: algA.

## Further reactions
- D-Fructose 6-phosphate => D-Fructose 1,6-bisphosphate. ATP + D-Fructose 6-phosphate <=> ADP + D-Fructose 1,6-bisphosphate (R00756, EC 2.7.1.11). Catalysed by ATP-dependent phosphofructokinase / diphosphate-dependent phosphofructokinase: pfp (NCTC12735_00313).
- D-Fructose 6-phosphate <=> D-Fructose 1,6-bisphosphate. Diphosphate + D-Fructose 6-phosphate <=> Orthophosphate + D-Fructose 1,6-bisphosphate (R00764, EC 2.7.1.90). Catalysed by ATP-dependent phosphofructokinase / diphosphate-dependent phosphofructokinase: pfp.
- D-Fructose 1,6-bisphosphate <=> D-Glyceraldehyde 3-phosphate. D-Fructose 1,6-bisphosphate <=> Glycerone phosphate + D-Glyceraldehyde 3-phosphate (R01068, EC 4.1.2.13). Catalysed by fructose-bisphosphate aldolase, class I: fda (NCTC12735_00423).
- D-Glyceraldehyde 3-phosphate <=> Glycerone phosphate (R01015, EC 5.3.1.1). Catalysed by triosephosphate isomerase (TIM): tpi (NCTC12735_01584).
- D-Fructose 1-phosphate <=> Glycerone phosphate + D-Glyceraldehyde (R02568, EC 4.1.2.13). Catalysed by fructose-bisphosphate aldolase, class I: fda.

## Modules complete in this genome
- GDP-Man biosynthesis, Fru-6P => GDP-Man (M01000)
